Nicotine addiction - Phodopus roborovskii (desert hamster)
KEGG pathway prob05033
Organism: Phodopus roborovskii (desert hamster) (Eukaryotes > Animals > Mammals > Rodents)
Projected from a reference pathway through KEGG orthologs, so not all of it need apply to this organism.
Class: Human Diseases > Substance dependence

## Interactions and regulation (reference wiring, genes placed by orthology)
Acetylcholine activates Chrna6.
Nicotine binds Chrna6.
4-Aminobutanoate activates Gabra5 group (Gabra5, Gabra3, Gabra1, Gabra6, Gabra4, Gabra2, Gabrb3, Gabrb2, Gabrb1, Gabrg3, Gabrg2, Gabrg1, Gabrd, Gabre, Gabrq, Gabrp, Gabrr2, Gabrr3, 127224451 [GABRR]).
Acetylcholine activates Chrna4/Chrnb2.
Nicotine binds Chrna4/Chrnb2.
Acetylcholine activates 127238019 [CHRNA7].
Nicotine activates 127238019 [CHRNA7].
L-Glutamate activates Grin1 group (Grin1, Grin2a, Grin2b, Grin2c, Grin2d, Grin3a, Grin3b, 127225856 [GRIN3A]) and Gria1 group (Gria1, Gria2, Gria3, Gria4).

## Genes
127229890: voltage-dependent calcium channel P/Q type alpha-1A [K04344]
Chrna4 (127222492): nicotinic acetylcholine receptor alpha-4 [K04806]
Chrna6 (127220382): nicotinic acetylcholine receptor alpha-6 [K04808]
127238019: nicotinic acetylcholine receptor alpha-7 [K04809]
Chrnb2 (127232862): nicotinic acetylcholine receptor beta-2 [K04813]
Cacna1b (127222557): voltage-dependent N-type calcium channel subunit alpha-1B [K04849]
Gabra5 (127213876): gamma-aminobutyric acid receptor subunit alpha-5 [K05175]
Gabra3 (127217304): gamma-aminobutyric acid receptor subunit alpha-3 [K05175]
Gabra1 (127219410): gamma-aminobutyric acid receptor subunit alpha-1 isoform X1 [K05175]
Gabra6 (127219412): gamma-aminobutyric acid receptor subunit alpha-6 [K05175]
Gabra4 (127232106): gamma-aminobutyric acid receptor subunit alpha-4 isoform X1 [K05175]
Gabra2 (127232293): gamma-aminobutyric acid receptor subunit alpha-2 [K05175]
Gabrb3 (127213874): gamma-aminobutyric acid receptor subunit beta-3 isoform X1 [K05181]
Gabrb2 (127219413): gamma-aminobutyric acid receptor subunit beta-2 [K05181]
Gabrb1 (127232107): gamma-aminobutyric acid receptor subunit beta-1 isoform X1 [K05181]
Gabrd (127213522): gamma-aminobutyric acid receptor subunit delta [K05184]
Gabre (127217301): gamma-aminobutyric acid receptor subunit epsilon [K05185]
Gabrg3 (127213817): gamma-aminobutyric acid receptor subunit gamma-3 isoform X1 [K05186]
Gabrg2 (127219414): gamma-aminobutyric acid receptor subunit gamma-2 isoform X1 [K05186]
Gabrg1 (127232340): gamma-aminobutyric acid receptor subunit gamma-1 [K05186]
Gabrp (127219436): gamma-aminobutyric acid receptor subunit pi [K05189]
Gabrr2 (127224450): gamma-aminobutyric acid receptor subunit rho-2 [K05190]
127224451: gamma-aminobutyric acid receptor subunit rho-1 [K05190]
Gabrr3 (127227364): gamma-aminobutyric acid receptor subunit rho-3 [K05190]
Gabrq (127217303): gamma-aminobutyric acid receptor subunit theta isoform X1 [K05192]
Gria1 (127219258): glutamate receptor 1 [K05197]
Gria2 (127232868): glutamate receptor 2 isoform X1 [K05198]
Gria3 (127217657): glutamate receptor 3 isoform X1 [K05199]
Gria4 (127216913): glutamate receptor 4 isoform X1 [K05200]
Grin1 (127222586): glutamate receptor ionotropic, NMDA 1 isoform X1 [K05208]
Grin2a (127219678): glutamate receptor ionotropic, NMDA 2A [K05209]
Grin2b (127212936): glutamate receptor ionotropic, NMDA 2B [K05210]
Grin2c (127219023): glutamate receptor ionotropic, NMDA 2C [K05211]
Grin2d (127213665): glutamate receptor ionotropic, NMDA 2D [K05212]
Grin3a (127224690): LOW QUALITY PROTEIN: glutamate receptor ionotropic, NMDA 3A [K05213]
127225856: glutamate receptor ionotropic, NMDA 3A [K05213]
Grin3b (127216648): glutamate receptor ionotropic, NMDA 3B [K05214]
Slc17a7 (127213716): vesicular glutamate transporter 1 [K12302]
Slc17a6 (127213833): vesicular glutamate transporter 2 [K12302]
Slc17a8 (127237877): vesicular glutamate transporter 3 [K12302]
Slc32a1 (127224425): vesicular inhibitory amino acid transporter [K15015]
